NAD biosynthesis I (from aspartate)

Organism: Arabidopsis lyrata
Source: Plant Reactome R-ALY-1119384

Inferred computationally, by protein orthology, from the curated rice pathway; names of forms and residue numbers follow that pathway's proteins.

Parent pathway: Cofactor biosyntheses

Steps, following the curated links (steps without a link are placed after those that make their inputs):

1. O2+L-aspartate->H2O2+iminoaspartate
L-Asp [cytosol] + O2 [cytosol] => iminoaspartate [cytoplasm] + H2O2 [cytosol]
Enzyme or catalyst: LOC9309759 [cytosol], oxidoreductase activity, acting on the CH-NH2 group of donors, oxygen as acceptor (EC 1.4.3)
Where:
  L-Asp = L-aspartate(1-)
  iminoaspartate = iminoaspartic acid
Leads to: step 2

2. iminoaspartate+dihydroxy-acetone-phosphate->quinolinate+H2O+phosphate
iminoaspartate [cytoplasm] + DHAP [cytosol] => 2 H2O [cytosol] + Pi [cytosol] + QUIN [cytosol]
Enzyme or catalyst: LOC9300121 [cytosol], quinolinate synthetase A activity
Where:
  DHAP = glycerone phosphate(2-)
  QUIN = quinolinate(2-)
Leads to: step 3

3. Nicotinate-nucleotide pyrophosphorylase (carboxylating)
PRPP + QUIN => CO2 + PPi + NAMN
Compartment: cytosol
Enzyme or catalyst: LOC9311137, nicotinate-nucleotide diphosphorylase (carboxylating) activity (EC 2.4.2.19)
Where:
  PRPP = 5-O-phosphonato-alpha-D-ribofuranosyl diphosphate(5-)
  NAMN = nicotinate D-ribonucleotide(2-)

4. NAD(+) synthetase (glutamine-hydrolysing)
ATP + H2O + L-Gln + NAAD => AMP + L-Glu + NAD+ + PPi
Compartment: cytosol
Enzyme or catalyst: LOC9330549, NAD+ synthase (glutamine-hydrolyzing) activity (EC 6.3.5.1)
Where:
  L-Gln = L-glutamine zwitterion
  NAAD = deamido-NAD(2-)
  L-Glu = L-glutamate(1-)

Participating genes (4): LOC9300121, LOC9309759, LOC9311137, LOC9330549